A KEGG organism pathway
Organism: Litorivicinus lipolyticus (Prokaryotes > Bacteria > other Gammaproteobacteria > Litorivicinus)
Genes are placed on KEGG's reference pathway by orthology. The organism may not use every step.

## Reactions
  (S)-Mandelate <=> (R)-Mandelate (R03791, EC 5.1.2.2). Catalysed by mandelate racemase: GH975_11085.
  Phenol => 4-Hydroxybenzoate. 4-Hydroxybenzoate <=> Phenol + CO2 (R01238, EC 4.1.1.61). Catalysed by flavin prenyltransferase: GH975_10915.

Name of this pathway: Aminobenzoate degradation - Litorivicinus lipolyticus
KEGG pathway llp00627
Class: Metabolism > Xenobiotics biodegradation and metabolism
